L-threonine biosynthesis in Duncaniella muris

Class: Amino-acid biosynthesis. Proteins placed by automatic annotation (unreviewed entries).

Sub-pathway: L-threonine from L-aspartate
Step 1 of 5: aspartate kinase (EC 2.7.2.4). Genes: C5O23_00490 (A0A2V1IMQ1)
  L-aspartate + ATP = 4-phospho-L-aspartate + ADP [RHEA:23776]
Step 1 of 5: aspartate kinase (EC 2.7.2.4); homoserine dehydrogenase (EC 1.1.1.3). Genes: C5O23_11105 (A0A2V1IMR4)
  L-aspartate + ATP = 4-phospho-L-aspartate + ADP [RHEA:23776]
  L-homoserine + NAD(+) = L-aspartate 4-semialdehyde + NADH + H(+) [RHEA:15757]
  L-homoserine + NADP(+) = L-aspartate 4-semialdehyde + NADPH + H(+) [RHEA:15761]
Step 2 of 5: aspartate-semialdehyde dehydrogenase (EC 1.2.1.11). Genes: asd (C5O23_06170, A0A2V1IR90)
  L-aspartate 4-semialdehyde + phosphate + NADP(+) = 4-phospho-L-aspartate + NADPH + H(+) [RHEA:24284]
Step 5 of 5: threonine synthase (EC 4.2.3.1). Genes: C5O23_11115 (A0A2V1IL35)
  O-phospho-L-homoserine + H2O = L-threonine + phosphate [RHEA:10840]
